Organism: Agromyces cerinus subsp. cerinus. Proteins placed by automatic annotation (unreviewed entries).

Member: purine-nucleoside phosphorylase (EC 2.4.2.1). Genes: SAMN05443544_0222 (A0A1N6DH80)
  a purine 2'-deoxy-D-ribonucleoside + phosphate = a purine nucleobase + 2-deoxy-alpha-D-ribose 1-phosphate [RHEA:36431]

Pathway: purine nucleoside salvage (purine metabolism) in Agromyces cerinus subsp. cerinus.
